Organism: Methanotorris formicicus Mc-S-70. Proteins placed by automatic annotation (unreviewed entries).

Member: methanogen homoaconitase (EC 4.2.1.114). Genes: hacB (MetfoDRAFT_1609, H1L0N5)
  (2R)-homocitrate = (2R,3S)-homoisocitrate [RHEA:32303]

Pathway: 2-oxosuberate biosynthesis (organic acid metabolism) in Methanotorris formicicus Mc-S-70.
